L-arabinose degradation via L-ribulose in Cryobacterium fucosi

Class: Carbohydrate degradation. Proteins placed by automatic annotation (unreviewed entries).

Sub-pathway: D-xylulose 5-phosphate from L-arabinose (bacterial route)
Step 1 of 3: L-arabinose isomerase (EC 5.3.1.4). Genes: araA (E3T48_13335, A0A4R9B2U3)
  beta-L-arabinopyranose = L-ribulose [RHEA:14821]
Step 2 of 3: ribulokinase (EC 2.7.1.16). Genes: araB (E3T48_13325, A0A4R9B2V3)
  L-ribulose + ATP = L-ribulose 5-phosphate + ADP + H(+) [RHEA:22072]
  D-ribulose + ATP = D-ribulose 5-phosphate + ADP + H(+) [RHEA:17601]
